Reactions with no subsystem in unclassified Oscillospiraceae (metagenomic species pangenome msp_1096) (part 2 of 2)
Subsystem of Gut microbiome atlas model msp_1096, a genome-scale metabolic model of unclassified Oscillospiraceae (metagenomic species pangenome msp_1096). It holds 387 reactions.

197. Nucleoside-2',3'-cyclic-phosphate 3'-nucleotidohydrolase (rxn02454), EC 3.1.4.16
   H2O + 2',3'-Cyclic nucleotide => Nucleoside 3'-phosphate  (cytosol)

198. Galactosylglycerol galactohydrolase (rxn02581), EC 3.2.1.23
   H2O + Galactosylglycerol => Glycerol + Galactose  (cytosol)

199. (S,S)-Butane-2,3-diol:NAD+ oxidoreductase (rxn02632), EC 1.1.1.76
   NAD + (S,S)-2,3-Butanediol <=> NADH + H+ + (S)-Acetoin  (cytosol)

200. Digalactosylceramide galactohydrolase (rxn02822), EC 3.2.1.22
   H2O + Digalactosylceramide => Galactose + Cerebroside  (cytosol)

201. N-Acetylmuramoyl-Ala amidohydrolase (rxn02875), EC 3.5.1.28
   H2O + N-Acetylmuramoyl-Ala <=> L-Alanine + N-Acetyl-D-muramoate  (cytosol)

202. N-Acetylmuramoyl-Ala amidohydrolase (rxn14346), EC 3.5.1.28
   H2O + N-Acetylmuramoyl-Ala <=> L-Alanine + N-Acetylmuramate  (cytosol)

203. Glycodeoxycholate amidohydrolase (rxn03094), EC 3.5.1.24
   H2O + Glycodeoxycholate <=> Glycine + Deoxycholate  (cytosol)

204. Taurodeoxycholate amidohydrolase (rxn03095), EC 3.5.1.24
   H2O + Taurodeoxycholate <=> Taurine + Deoxycholate  (cytosol)

205. 1-(1-Alkenyl)-sn-glycero-3-phosphocholine acylhydrolase (rxn03102), EC 3.1.1.5
   H2O + 1-Alkenylglycerophosphocholine => H+ + Glycerophosphocholine + Alkenate  (cytosol)

206. ATP:L-methione S-adenosyltransferase (rxn03264), EC 2.5.1.6
   H2O + ATP + Selenomethionine <=> Phosphate + PPi + Se-Adenosylselenomethionine  (cytosol)

207. rxn03282, EC 1.1.1.1
   NAD + 5beta-Cholestane-3alpha,7alpha,26-triol <=> NADH + H+ + 3alpha,7alpha-Dihydroxy-5beta-cholestan-26-al  (cytosol)

208. Bilirubin beta-diglucuronide glucuronosohydrolase (rxn03387), EC 3.2.1.31
   2 H2O + 4 H+ + Bilirubin-bisglucuronoside => 2 Glucuronate + D-Urobilinogen  (cytosol)

209. Bilirubin beta-diglucuronide glucuronosohydrolase (rxn11641), EC 1.-.-.-, 3.2.1.31
   2 H2O + 6 H+ + Bilirubin-bisglucuronoside + Donor <=> 2 Glucuronate + D-Urobilinogen + Oxidized donor  (cytosol)

210. UDP-N-acetylglucosamine-N-acetylmuramyl-(pentapeptide)pyrophosphoryl-undecaprenol N-acetylglucosamine transferase (rxn03405), EC 2.4.1.227
   UDP-N-acetylglucosamine + N-acetylmuramoyl-L-alanyl-D-glutamyl-L-lysyl-D-alanyl-D-alanine-diphosphoundecaprenol <=> UDP + Undecaprenyl-diphospho-N-acetylmuramoyl-(N-acetylglucosamine)-L-alanyl-D-glutamyl-L-lysyl-D-alanyl-D-alanine  (cytosol)

211. Undecaprenyl-diphospho-N-acetylmuramoyl-(N-acetylglucosamine)- (rxn03406), EC 6.3.1.2
   ATP + NH3 + Undecaprenyl-diphospho-N-acetylmuramoyl-(N-acetylglucosamine)-L-alanyl-D-glutamyl-L-lysyl-D-alanyl-D-alanine => ADP + Phosphate + H+ + Undecaprenyl-diphospho-N-acetylmuramoyl-(N-acetylglucosamine)-L-alanyl-D-glutaminyl-L-lysyl-D-alanyl-D-alanine  (cytosol)

212. Undecaprenyl-diphospho-N-acetylmuramoyl-(N-acetylglucosamine)- (rxn03409), EC 6.3.1.2
   ATP + NH3 + Undecaprenyl-diphospho-N-acetylmuramoyl--N-acetylglucosamine-L-ala-D-glu-meso-2-6-diaminopimeloyl-D-ala-D-ala => ADP + Phosphate + H+ + Undecaprenyl-diphospho-N-acetylmuramoyl-(N-acetylglucosamine)-L-alanyl-D-glutaminyl-meso-2,6-diaminopimeloyl-D-alanyl-D-alanine  (cytosol)

213. Gal-beta1->3GalNAc-beta1->4Gal-beta1->4Glc-beta1->1'Cer (rxn03462), EC 3.2.1.23
   H2O + GA1 => Galactose + GA2  (cytosol)

214. rxn03548, EC 1.1.1.1
   trans-3-Chloro-2-propene-1-ol => 2 H+ + 3-Chloroallyl aldehyde  (cytosol)

215. rxn03549, EC 1.1.1.1
   cis-3-Chloro-2-propene-1-ol => 2 H+ + 3-Chloroallyl aldehyde  (cytosol)

216. trans-hexaprenyltranstransferase (rxn03891), EC 2.5.1.30
   Isopentenyldiphosphate + all-trans-Hexaprenyl diphosphate => PPi + all-trans-Heptaprenyl diphosphate  (cytosol)

217. (R)-2-Hydroxyacid:NADP+ oxidoreductase (rxn03964), EC 1.1.1.272
   NADP + (S)-3-Sulfolactate <=> NADPH + H+ + 3-Sulfopyruvate  (cytosol)

218. nitric oxide, NAD(P)H2:oxygen oxidoreductase (rxn03990), EC 1.14.12.17
   NADH + 2 O2 + 2 NO => NAD + H+ + 2 Nitrate  (cytosol)

219. nitric oxide, NADPH2:oxygen oxidoreductase (rxn03991), EC 1.14.12.17
   NADPH + 2 O2 + 2 NO => NADP + H+ + 2 Nitrate  (cytosol)

220. L-iditol:NAD+ 2-oxidoreductase (rxn04943), EC 1.1.1.14
   NADH + H+ + L-Sorbose => NAD + L-Iditol  (cytosol)

221. di-trans,poly-cis-decaprenyl-diphosphate:isopentenyl-diphosphate (rxn05030), EC 2.5.1.31
   Isopentenyldiphosphate + all trans Decaprenyl diphosphate => PPi + Bactoprenyl diphosphate  (cytosol)

222. murein polymerizing transglycosylase 2 (three linked units) (rxn08958)
   Undecaprenyl-diphospho-N-acetylmuramoyl--N-acetylglucosamine-L-ala-D-glu-meso-2-6-diaminopimeloyl-D-ala-D-ala + two linked disacharide pentapeptide murein units (uncrosslinked, middle of chain) <=> Bactoprenyl diphosphate + three linked disacharide pentapeptide murein units (uncrosslinked, middle of chain)  (cytosol)

223. murein crosslinking transpeptidase 1A:(A2pm->D-ala) (periplasm) (rxn08889)
   three linked disacharide pentapeptide murein units (uncrosslinked, middle of chain) <=> 2 D-Alanine + three disacharide linked murein units (pentapeptide crosslinked tetrapeptide (A2pm->D-ala) tetrapeptide corsslinked tetrapeptide (A2pm->D-ala)) (middle of chain)  (cytosol)

224. murein D,D-carboxypeptidase (murein5px4p) (periplasm) (rxn08890), EC 3.4.16.4
   H2O + two disacharide linked murein units, pentapeptide crosslinked tetrapeptide (A2pm->D-ala) (middle of chain) <=> D-Alanine + two disacharide linked murein units, tetrapeptide corsslinked tetrapeptide (A2pm->D-ala) (middle of chain)  (cytosol)

225. murein D,D-carboxypeptidase (murein5px4px4p) (periplasm) (rxn08891), EC 3.4.16.4
   H2O + three disacharide linked murein units (pentapeptide crosslinked tetrapeptide (A2pm->D-ala) tetrapeptide corsslinked tetrapeptide (A2pm->D-ala)) (middle of chain) <=> D-Alanine + three disacharide linked murein units (tetrapeptide crosslinked tetrapeptide (A2pm->D-ala) & tetrapeptide corsslinked tetrapeptide (A2pm->D-ala)) (middle of chain)  (cytosol)

226. murein D,D-carboxypeptidase (murein5p5p) (periplasm) (rxn08892), EC 3.4.16.4
   H2O + two linked disacharide pentapeptide murein units (uncrosslinked, middle of chain) <=> D-Alanine + two linked disacharide pentapeptide and tetrapeptide murein units (uncrosslinked, middle of chain)  (cytosol)

227. murein D,D-carboxypeptidase (murein5p4p) (periplasm) (rxn08893), EC 3.4.16.4
   H2O + two linked disacharide pentapeptide and tetrapeptide murein units (uncrosslinked, middle of chain) <=> D-Alanine + two linked disacharide tetrapeptide murein units (uncrosslinked, middle of chain)  (cytosol)

228. murein D,D-carboxypeptidase (murein5p3p) (periplasm) (rxn08894), EC 3.4.16.4
   H2O + two linked disacharide pentapeptide and tripeptide murein units (uncrosslinked, middle of chain) <=> D-Alanine + two linked disacharide tetrapeptide and tripeptide murein units (uncrosslinked, middle of chain)  (cytosol)

229. murein L,D-carboxypeptidase (murein4p4p) (periplasm) (rxn08927), EC 3.4.17.13
   H2O + two linked disacharide tetrapeptide murein units (uncrosslinked, middle of chain) <=> D-Alanine + two linked disacharide tetrapeptide and tripeptide murein units (uncrosslinked, middle of chain)  (cytosol)

230. murein L,D-carboxypeptidase (murein4p3p) (periplasm) (rxn08929), EC 3.4.17.13
   H2O + two linked disacharide tetrapeptide and tripeptide murein units (uncrosslinked, middle of chain) <=> D-Alanine + two linked disacharide tripeptide murein units (uncrosslinked, middle of chain)  (cytosol)

231. murein D,D-endopeptidase (murein5px4p) (periplasm) (rxn08897)
   H2O + two disacharide linked murein units, pentapeptide crosslinked tetrapeptide (A2pm->D-ala) (middle of chain) <=> two linked disacharide pentapeptide and tetrapeptide murein units (uncrosslinked, middle of chain)  (cytosol)

232. 5'-ribonucleotide phosphohydrolase (rxn05050), EC 3.1.3.5
   H2O + 5'-Ribonucleotide => Phosphate + H+ + Ribonucleoside  (cytosol)

233. FACOAL140(ISO) (rxn05247), EC 6.2.1.3
   ATP + CoA + H+ + fa1 => PPi + AMP + fa1coa  (cytosol)

234. FACOAL150(anteiso) (rxn05248), EC 6.2.1.3
   ATP + CoA + H+ + fa4 => PPi + AMP + fa4coa  (cytosol)

235. FACOAL150(ISO) (rxn05249), EC 6.2.1.3
   ATP + CoA + H+ + fa3 => PPi + AMP + fa3coa  (cytosol)

236. FACOAL160(ISO) (rxn05250), EC 6.2.1.3
   ATP + CoA + H+ + fa6 => PPi + AMP + fa6coa  (cytosol)

237. FACOAL170(anteiso) (rxn05251), EC 6.2.1.3
   ATP + CoA + H+ + fa12 => PPi + AMP + fa12coa  (cytosol)

238. FACOAL170(ISO) (rxn05252), EC 6.2.1.3
   ATP + CoA + H+ + fa11 => PPi + AMP + fa11coa  (cytosol)

239. cysteine synthase (Thiosulfate) (rxn05733), EC 4.2.99.8, 2.5.1.47, 2.5.1.49
   H2S2O3 + O-Acetyl-L-serine + trdrd => Acetate + Sulfite + L-Cysteine + trdox  (cytosol)

240. Secondary_alcohol:NAD+ oxidoreductase (rxn05872), EC 1.1.1.1
   NADH + H+ + Ketone => NAD + Secondary alcohol  (cytosol)

241. 2-Lysophosphatidylcholine acylhydrolase (rxn05962), EC 3.1.1.5
   2 H2O + Lecithin => 2 Carboxylic acid + 2 H+ + Glycerophosphocholine  (cytosol)

242. (S)-2-Hydroxy-acid:oxygen 2-oxidoreductase (rxn05979), EC 1.1.3.15
   O2 + (S)-2-Hydroxyacid => H2O2 + 2-Oxo acid  (cytosol)

243. NADH:ubiquinone oxidoreductase (rxn06108), EC 1.6.5.3
   NADH + H+ + Q => NAD + QH2  (cytosol)

244. ATP:protein-L-histidine N(pi)-phosphotransferase (rxn06197), EC 2.7.13.1
   ADP + H+ + Protein N-pros-phosphohistidine => ATP + Protein histidine  (cytosol)

245. rxn06285, EC 2.1.1.72
   S-Adenosyl-L-methionine + DNA adenine => S-Adenosyl-homocysteine + H+ + DNA 6-methylaminopurine  (cytosol)

246. tRNA-uridine uracilmutase (rxn06298), EC 5.4.99.12
   tRNA uridine => tRNA pseudouridine  (cytosol)

247. alpha-L-fucoside fucohydrolase (rxn06328), EC 3.2.1.51
   H2O + alpha-L-Fucoside => Alcohol + L-Fucose  (cytosol)

248. (3R)-3-Hydroxyacyl-CoA hydro-lyase (rxn06347), EC 4.2.1.17
   (R)-3-Hydroxyacyl-CoA <=> H2O + cis-2,3-Dehydroacyl-CoA  (cytosol)

249. tRNA-guanine:queuine tRNA-ribosyltransferase (rxn06485), EC 2.4.2.29
   Base Q + tRNA guanine => H+ + Guanine + tRNA queuine  (cytosol)

250. Monoamide of a dicarboxylic acid amidohydrolase (rxn06489), EC 3.5.1.3
   H2O + Monoamide of a dicarboxylic acid => NH3 + Dicarboxylate  (cytosol)

251. (S)-2-haloacid halidohydrolase (rxn06500), EC 3.8.1.2, 3.8.1.10
   H2O + (S)-2-Haloacid <=> 2 H+ + Halide + (R)-2-Hydroxyacid  (cytosol)

252. UDPglucose:poly(glycerol-phosphate) alpha-D-glucosyltransferase (rxn06565), EC 2.4.1.52
   UDP-glucose + (Glycerophosphate)n <=> UDP + alpha-D-Glucosylpoly(glycerol phosphate)  (cytosol)

253. S-(2-Hydroxyacyl)glutathione hydrolase (rxn06584), EC 3.1.2.6
   H2O + S-(2-Hydroxyacyl)glutathione => GSH + 2-Hydroxy carboxylate  (cytosol)

254. arsenate reductase (rxn08171), EC 1.20.4.1
   2 GSH + 2 H+ + Arsenate <=> H2O + Oxidized glutathione + Arsenite  (cytosol)

255. Aminoacyl-tRNA aminoacylhydrolase (rxn06624), EC 3.1.1.29
   H2O + N-Substituted aminoacyl-tRNA => H+ + tRNA + N-Substituted amino acid  (cytosol)

256. 2'-Deoxyribonucleoside triphosphate:oxydized-thioredoxin (rxn06648), EC 1.17.4.2
   Ribonucleoside triphosphate + trdrd => H2O + 2'-Deoxyribonucleoside triphosphate + trdox  (cytosol)

257. Digalactosyl-diacylglycerol galactohydrolase (rxn06701), EC 3.2.1.22
   H2O + DGDG => Galactose + MGDG  (cytosol)

258. D-Galactosyl-N-acetyl-D-galactosaminyl-(N-acetylneuraminyl)-D- (rxn06751), EC 3.2.1.23
   H2O + GM1 => Galactose + GM2  (cytosol)

259. Formate acetyltransferase-glycine (rxn06768), EC 1.97.1.4
   S-Adenosyl-L-methionine + Dihydroflavodoxin + [Formate C-acetyltransferase]-glycine <=> L-Methionine + 5'-Deoxyadenosine + Flavodoxin semiquinone + [Formate C-acetyltransferase]-glycin-2-yl radical  (cytosol)

260. Cyanoglycoside glucohydrolase (rxn06823), EC 3.2.1.21
   H2O + Cyanoglycoside => D-Glucose + Cyanohydrin  (cytosol)

261. rxn06889, EC 1.1.1.1
   cis-3-Chloro-2-propene-1-ol => 2 H+ + cis-3-Chloroallyl aldehyde  (cytosol)

262. Formyl-L-methionyl peptide amidohydrolase (rxn06947), EC 3.5.1.88
   H2O + Formyl-L-methionyl peptide <=> Formate + H+ + Methionyl peptide  (cytosol)

263. rubredoxin:superoxide oxidoreductase (rxn06958), EC 1.15.1.2
   2 H+ + O2- + Reduced rubredoxin <=> H2O2 + Oxidized rubredoxin  (cytosol)

264. rxn07056, EC 3.5.1.1, 3.5.1.2, 3.5.1.3, 3.5.1.4, 3.5.1.5, 3.5.1.6, 3.5.1.12, 3.5.1.19, 3.5.1.20, 3.5.1.29, 3.5.1.30, 3.5.1.35, 3.5.1.38, 3.5.1.42, 3.5.1.43, 3.5.1.44
   H2O + Amide => NH3 + Carboxylic acid  (cytosol)

265. NADH:quinone oxidoreductase (rxn07251), EC 1.6.5.2
   NADH + H+ + Chinone => NAD + Quinol  (cytosol)

266. 3-oxoacyl-[acyl-carrier-protein] reductase (n-C12:1) (rxn07987), EC 1.1.1.100
   NADPH + H+ + 3-oxo-cis-dodec-5-enoyl-[acyl-carrier protein] => NADP + (R)-3-hydroxy-cis-dodec-5-enoyl-[acyl-carrier protein]  (cytosol)

267. 3-oxoacyl-[acyl-carrier-protein] reductase (n-C14:1) (rxn07989), EC 1.1.1.100
   NADPH + H+ + 3-oxo-cis-myristol-7-eoyl-[acyl-carrier protein] => NADP + (R)-3-hydroxy-cis-myristol-7-eoyl-[acyl-carrier protein]  (cytosol)

268. 3-oxoacyl-[acyl-carrier-protein] reductase (n-C16:1) (rxn07991), EC 1.1.1.100
   NADPH + H+ + 3-oxo-cis-palm-9-eoyl-[acyl-carrier protein] => NADP + (R)-3-hydroxy-cis-palm-9-eoyl-[acyl-carrier protein]  (cytosol)

269. 3-oxoacyl-[acyl-carrier-protein] reductase (n-C18:0) (rxn07992), EC 1.1.1.100
   NADPH + H+ + 3-Oxooctadecanoyl-[acyl-carrier protein] => NADP + R-3-Hydroxyoctadecanoyl-acyl-carrierprotein-  (cytosol)

270. 3-oxoacyl-[acyl-carrier-protein] reductase (n-C18:1) (rxn07993), EC 1.1.1.100
   NADPH + H+ + 3-oxo-cis-vacc-11-enoyl-[acyl-carrier protein] => NADP + (R)-3-hydroxy-cis-vacc-11-enoyl-[acyl-carrier protein]  (cytosol)

271. 3-oxoacyl-[acyl-carrier-protein] reductase (n-C4:0) (rxn07994), EC 1.1.1.100
   NADPH + H+ + Acetoacetyl-ACP => NADP + (R)-3-Hydroxyacyl-[acyl-carrier protein]  (cytosol)

272. 3-hydroxyacyl-CoA dehydratase (3-hydroxyoctadecanoyl-CoA) (rxn08413), EC 4.2.1.17
   H2O + (2E)-Octadecenoyl-CoA => (S)-3-Hydroxyoctadecanoyl-CoA  (cytosol)

273. fatty-acid-CoA ligase (decanoate transport via vectoral Co-A coupling) (rxn08448), EC 6.2.1.3
   ATP + CoA + H+ + Decanoate => PPi + AMP + Decanoyl-CoA  (cytosol)

274. fatty-acid-CoA ligase (hexanoate transport via vectoral Co-A coupling) (rxn08456), EC 6.2.1.3
   ATP + CoA + H+ + Hexanoate => PPi + AMP + Hexanoyl-CoA  (cytosol)

275. fatty-acid-CoA ligase (octanoate transport via vectoral Co-A coupling) (rxn08457), EC 6.2.1.3
   ATP + CoA + H+ + octanoate => PPi + AMP + Octanoyl-CoA  (cytosol)

276. Glycerophosphodiester phosphodiesterase (Glycerophosphoserine) (rxn08668), EC 3.1.4.46
   H2O + Glycerophosphoserine => L-Serine + Glycerol-3-phosphate  (cytosol)

277. Lysophospholipase L1 (2-acylglycerophosphoethanolamine, n-C12:0) (periplasm) (rxn08803), EC 3.1.1.5
   H2O + 1-Acyl-sn-glycero-3-phosphoethanolamine dodecanoyl => H+ + Glycerophosphoethanolamine + ddca  (cytosol)

278. Lysophospholipase L1 (2-acylglycerophosphoethanolamine, n-C14:0) (periplasm) (rxn08804), EC 3.1.1.5
   H2O + 1-Acyl-sn-glycero-3-phosphoethanolamine tetradecanoyl => H+ + Glycerophosphoethanolamine + Myristic acid  (cytosol)

279. Lysophospholipase L1 (2-acylglycerophosphoethanolamine, n-C14:1) (periplasm) (rxn08805), EC 3.1.1.5
   H2O + 1-Acyl-sn-glycero-3-phosphoethanolamine tetradec-7-enoyl => H+ + Glycerophosphoethanolamine + tetradecenoate  (cytosol)

280. Lysophospholipase L1 (2-acylglycerophosphoethanolamine, n-C16:0) (periplasm) (rxn08806), EC 3.1.1.5
   H2O + 1-Acyl-sn-glycero-3-phosphoethanolamine hexadecanoyl => H+ + Palmitate + Glycerophosphoethanolamine  (cytosol)

281. Lysophospholipase L1 (2-acylglycerophosphoethanolamine, n-C16:1) (periplasm) (rxn08807), EC 3.1.1.5
   H2O + 1-Acyl-sn-glycero-3-phosphoethanolamine hexadec-9-enoyl => H+ + Glycerophosphoethanolamine + hexadecenoate  (cytosol)

282. Lysophospholipase L1 (2-acylglycerophosphoethanolamine, n-C18:0) (periplasm) (rxn08808), EC 3.1.1.5
   H2O + H+ + L-2-Lysophosphatidylethanolamine => Glycerophosphoethanolamine + ocdca  (cytosol)

283. Lysophospholipase L1 (2-acylglycerophosphoethanolamine, n-C18:1) (periplasm) (rxn08809), EC 3.1.1.5
   H2O + L-2-Lysophosphatidylethanolamine => H+ + Glycerophosphoethanolamine + octadecenoate  (cytosol)

284. Lysophospholipase L1 (2-acylglycerophosphoglycerol, n-C12:0) (periplasm) (rxn08810), EC 3.1.1.5
   H2O + 1-Acyl-sn-glycero-3-phosphoglycerol dodecanoyl => H+ + ddca + Glycerophosphoglycerol  (cytosol)

285. Glycerophosphodiester phosphodiesterase (Glycerophosphoglycerol) (rxn08669), EC 3.1.4.46
   H2O + Glycerophosphoglycerol => Glycerol-3-phosphate + Glycerol  (cytosol)

286. Lysophospholipase L1 (2-acylglycerophosphoglycerol, n-C14:0) (periplasm) (rxn08811), EC 3.1.1.5
   H2O + 1-Acyl-sn-glycero-3-phosphoglycerol tetradecanoyl => H+ + Glycerophosphoglycerol + Myristic acid  (cytosol)

287. Lysophospholipase L1 (2-acylglycerophosphoglycerol, n-C14:1) (periplasm) (rxn08812), EC 3.1.1.5
   H2O + 1-Acyl-sn-glycero-3-phosphoglycerol tetradec-7-enoyl => H+ + Glycerophosphoglycerol + tetradecenoate  (cytosol)

288. Lysophospholipase L1 (2-acylglycerophosphoglycerol, n-C16:0) (periplasm) (rxn08813), EC 3.1.1.5
   H2O + 1-Acyl-sn-glycero-3-phosphoglycerol hexadecanoyl => H+ + Palmitate + Glycerophosphoglycerol  (cytosol)

289. Lysophospholipase L1 (2-acylglycerophosphoglycerol, n-C16:1) (periplasm) (rxn08814), EC 3.1.1.5
   H2O + 1-Acyl-sn-glycero-3-phosphoglycerol hexadec-9-enoyl => H+ + Glycerophosphoglycerol + hexadecenoate  (cytosol)

290. Lysophospholipase L1 (2-acylglycerophosphoglycerol, n-C18:0) (periplasm) (rxn08815), EC 3.1.1.5
   H2O + 1-Acyl-sn-glycero-3-phosphoglycerol octadecanoyl => H+ + ocdca + Glycerophosphoglycerol  (cytosol)

291. Lysophospholipase L1 (2-acylglycerophosphoglycerol, n-C18:1) (periplasm) (rxn08816), EC 3.1.1.5
   H2O + 1-Acyl-sn-glycero-3-phosphoglycerol octadec-11-enoyl => H+ + Glycerophosphoglycerol + octadecenoate  (cytosol)

292. Lysophospholipase L2 (2-acylglycerophosphotidate, n-C12:0) (rxn08817), EC 3.1.1.5
   H2O + 2-dodecanoyl-sn-glycerol 3-phosphate => H+ + Glycerol-3-phosphate + ddca  (cytosol)

293. Lysophospholipase L2 (2-acylglycerophosphotidate, n-C14:0) (rxn08818), EC 3.1.1.5
   H2O + 2-tetradecanoyl-sn-glycerol 3-phosphate => H+ + Glycerol-3-phosphate + Myristic acid  (cytosol)

294. Lysophospholipase L2 (2-acylglycerophosphotidate, n-C14:1) (rxn08819), EC 3.1.1.5
   H2O + 2-tetradec-7-enoyl-sn-glycerol 3-phosphate => H+ + Glycerol-3-phosphate + tetradecenoate  (cytosol)

295. Lysophospholipase L2 (2-acylglycerophosphotidate, n-C16:0) (rxn08820), EC 3.1.1.5
   H2O + 2-hexadecanoyl-sn-glycerol 3-phosphate => H+ + Glycerol-3-phosphate + Palmitate  (cytosol)

296. Lysophospholipase L2 (2-acylglycerophosphotidate, n-C16:1) (rxn08821), EC 3.1.1.5
   H2O + 2-hexadec-9-enoyl-sn-glycerol 3-phosphate => H+ + Glycerol-3-phosphate + hexadecenoate  (cytosol)

297. Lysophospholipase L2 (2-acylglycerophosphotidate, n-C18:0) (rxn08822), EC 3.1.1.5
   H2O + 2-octadecanoyl-sn-glycerol 3-phosphate => H+ + Glycerol-3-phosphate + ocdca  (cytosol)

298. Lysophospholipase L2 (2-acylglycerophosphotidate, n-C18:1) (rxn08823), EC 3.1.1.5
   H2O + 2-octadec-11-enoyl-sn-glycerol 3-phosphate => H+ + Glycerol-3-phosphate + octadecenoate  (cytosol)

299. Lysophospholipase L2 (2-acylglycerophosphoethanolamine, n-C12:0) (rxn08838), EC 3.1.1.5
   H2O + 2-Acyl-sn-glycero-3-phosphoethanolamine dodecanoyl => H+ + Glycerophosphoethanolamine + ddca  (cytosol)

300. Lysophospholipase L2 (2-acylglycerophosphoethanolamine, n-C14:0) (rxn08839), EC 3.1.1.5
   H2O + 2-Acyl-sn-glycero-3-phosphoethanolamine tetradecanoyl => H+ + Glycerophosphoethanolamine + Myristic acid  (cytosol)

301. Lysophospholipase L2 (2-acylglycerophosphoethanolamine, n-C14:1) (rxn08840), EC 3.1.1.5
   H2O + 2-Acyl-sn-glycero-3-phosphoethanolamine tetradec-7-enoyl => H+ + Glycerophosphoethanolamine + tetradecenoate  (cytosol)

302. Lysophospholipase L2 (2-acylglycerophosphoethanolamine, n-C16:0) (rxn08841), EC 3.1.1.5
   H2O + 2-Acyl-sn-glycero-3-phosphoethanolamine (n-C16:0) => H+ + Palmitate + Glycerophosphoethanolamine  (cytosol)

303. Lysophospholipase L2 (2-acylglycerophosphoethanolamine, n-C16:1) (rxn08842), EC 3.1.1.5
   H2O + 2-Acyl-sn-glycero-3-phosphoethanolamine hexadec-9-enoyl => H+ + Glycerophosphoethanolamine + hexadecenoate  (cytosol)

304. Lysophospholipase L2 (2-acylglycerophosphoethanolamine, n-C18:0) (rxn08843), EC 3.1.1.5
   H2O + 2-Acyl-sn-glycero-3-phosphoethanolamine (n-C18:0) => H+ + Glycerophosphoethanolamine + ocdca  (cytosol)

305. Lysophospholipase L2 (2-acylglycerophosphoethanolamine, n-C18:1) (rxn08844), EC 3.1.1.5
   H2O + 2-Acyl-sn-glycero-3-phosphoethanolamine octadec-11-enoyl => H+ + Glycerophosphoethanolamine + octadecenoate  (cytosol)

306. Lysophospholipase L2 (2-acylglycerophosphoglycerol, n-C12:0) (rxn08845), EC 3.1.1.5
   H2O + 2-Acyl-sn-glycero-3-phosphoglycerol dodecanoyl => H+ + ddca + Glycerophosphoglycerol  (cytosol)

307. Lysophospholipase L2 (2-acylglycerophosphoglycerol, n-C14:0) (rxn08846), EC 3.1.1.5
   H2O + 2-Acyl-sn-glycero-3-phosphoglycerol tetradecanoyl => H+ + Glycerophosphoglycerol + Myristic acid  (cytosol)

308. Lysophospholipase L2 (2-acylglycerophosphoglycerol, n-C14:1) (rxn08847), EC 3.1.1.5
   H2O + 2-Acyl-sn-glycero-3-phosphoglycerol tetradec-7-enoyl => H+ + Glycerophosphoglycerol + tetradecenoate  (cytosol)

309. Lysophospholipase L2 (2-acylglycerophosphoglycerol, n-C16:0) (rxn08848), EC 3.1.1.5
   H2O + 2-Acyl-sn-glycero-3-phosphoglycerol hexadecanoyl => H+ + Palmitate + Glycerophosphoglycerol  (cytosol)

310. Lysophospholipase L2 (2-acylglycerophosphoglycerol, n-C16:1) (rxn08849), EC 3.1.1.5
   H2O + 2-Acyl-sn-glycero-3-phosphoglycerol hexadec-9-enoyl => H+ + Glycerophosphoglycerol + hexadecenoate  (cytosol)

311. Lysophospholipase L2 (2-acylglycerophosphoglycerol, n-C18:0) (rxn08850), EC 3.1.1.5
   H2O + 2-Acyl-sn-glycero-3-phosphoglycerol octadecanoyl => H+ + ocdca + Glycerophosphoglycerol  (cytosol)

312. Lysophospholipase L2 (2-acylglycerophosphoglycerol, n-C18:1) (rxn08851), EC 3.1.1.5
   H2O + 2-Acyl-sn-glycero-3-phosphoglycerol octadec-11-enoyl => H+ + Glycerophosphoglycerol + octadecenoate  (cytosol)

313. Lysyl-tRNA synthetase (rxn08857), EC 6.1.1.6
   ATP + L-Lysine + H+ + tRNA(Lys) => PPi + AMP + L-Lysine-tRNA (Lys)  (cytosol)

314. murein L,D-carboxypeptidase (murein5px4p) (periplasm) (rxn08926), EC 3.4.17.13
   H2O + two disacharide linked murein units, pentapeptide crosslinked tetrapeptide (A2pm->D-ala) (middle of chain) <=> Ala-Ala + two disacharide linked murein units, tripeptide crosslinked tetrapeptide (A2pm->D-ala) (middle of chain)  (cytosol)

315. murein L,D-carboxypeptidase (murein5p5p) (periplasm) (rxn08928), EC 3.4.17.13
   H2O + two linked disacharide pentapeptide murein units (uncrosslinked, middle of chain) <=> Ala-Ala + two linked disacharide pentapeptide and tripeptide murein units (uncrosslinked, middle of chain)  (cytosol)

316. murein L,D-carboxypeptidase (murein5px3p) (periplasm) (rxn08930), EC 3.4.17.13
   H2O + two disacharide linked murein units, pentapeptide corsslinked tripeptide (A2pm->A2pm) (middle of chain) <=> Ala-Ala + two disacharide linked murein units, tripeptide crosslinked tripeptide (A2pm->A2pm) (middle of chain)  (cytosol)

317. 5'-nucleotidase (dIMP) (rxn09010), EC 3.1.3.5
   H2O + dIMP => Phosphate + H+ + Deoxyinosine  (cytosol)

318. UDP-N-acetyl-D-glucosamine pyrophosphohydrolase (periplasm) (rxn09341), EC 3.6.1.45
   H2O + UDP-N-acetylglucosamine => UMP + N-Acetyl-D-glucosamine1-phosphate  (cytosol)

319. N-acetyl-D-glucosamine 1-phosphatase (periplasm) (rxn08038), EC 3.1.3.10
   H2O + N-Acetyl-D-glucosamine1-phosphate => Phosphate + H+ + N-Acetyl-D-glucosamine  (cytosol)

320. UDPgalactose pyrophosphohydrolase (rxn09348), EC 3.6.1.45
   H2O + UDP-galactose => UMP + D-Galactose 1-phosphate  (cytosol)

321. D-galactose 1-phosphatase (rxn08571), EC 3.1.3.10
   H2O + D-Galactose 1-phosphate => Phosphate + H+ + Galactose  (cytosol)

322. UDP-D-glucuronate pyrophosphohydrolase (periplasm) (rxn09355), EC 3.6.1.45
   H2O + UDPglucuronate => UMP + D-Glucuronate 1-phosphate  (cytosol)

323. L-sorbitol dehydrogenase (L-sorbose-producing) (rxn09395), EC 1.1.1.14
   NADH + H+ + L-Sorbose => NAD + D-Gulitol  (cytosol)

324. 1,4-alpha-glucan branching enzyme (rxn09399), EC 2.4.1.18
   Amylose <=> Glycogen  (cytosol)

325. cpd00155 phosphorylase (rxn05740), EC 2.4.1.1
   Phosphate + H+ + Glycogen <=> Glucose-1-phosphate + glycogen(n-1)  (cytosol)

326. glycogen phosphorylase (rxn10363), EC 2.4.1.1
   Phosphate + H+ + branching glycogen <=> Glucose-1-phosphate + glycogen(n-1)branch  (cytosol)

327. glycogen synthase (ADPGlc) (rxn08615), EC 2.4.1.21
   ADPglucose + glycogen(n-1) <=> ADP + Glycogen  (cytosol)

328. 1,4-alpha-glucan branching enzyme (glycogen -> bglycogen) (rxn08605), EC 2.4.1.18
   Glycogen <=> branching glycogen  (cytosol)

329. fatty-acid--CoA ligase (n-C26:0), peroxisomal (rxn09445), EC 6.2.1.3
   ATP + CoA + H+ + hexacosanoate => PPi + AMP + Hexacosanoyl-CoA  (cytosol)

330. fatty-acid--CoA ligase (n-C24:0), peroxisomal (rxn09446), EC 6.2.1.3
   ATP + CoA + H+ + tetracosanoate => PPi + AMP + Lignoceroyl-CoA  (cytosol)

331. fatty-acid--CoA ligase (octadecynoate) (rxn09447), EC 6.2.1.3
   ATP + CoA + H+ + octadecynoate => PPi + AMP + Octadecynoyl-CoA  (cytosol)

332. 3-hydroxyacyl-CoA dehydratase (3-hydroxyhexacosyl-CoA), peroxisomal (rxn09473), EC 4.2.1.17
   H2O + trans-Hexacos-2-enoyl-CoA <=> (S)-3-Hydroxyhexacosyl-CoA  (cytosol)

333. 4-amino-5-hydroxymethyl-2-methylpyrimidine synthetase (rxn09633)
   AIR => Phosphate + Glycolaldehyde + Toxopyrimidine  (cytosol)

334. cytosine 5-methyltransferase (rxn09888), EC 2.1.1.37
   S-Adenosyl-L-methionine + Cytosine => S-Adenosyl-homocysteine + H+ + 5-Methylcytosine  (cytosol)

335. dihydroxy-acid dehydratase (2,3-dihydroxy-3-methylpentanoate) (rxn09889), EC 4.2.1.9
   2,3-Dihydroxy-3-methylvalerate => H2O + (R)-2-Oxo-3-methylpentanoate  (cytosol)

336. alpha-amylase (rxn09952), EC 3.2.1.1
   Starch <=> Dextrin  (cytosol)

337. xylan 1,4-beta-xylosidase (rxn09995), EC 3.2.1.37
   H2O + 1,4-beta-D-Xylan <=> Xylose  (cytosol)

338. fatty-acid--CoA ligase (Iso-C16:1) (rxn10019), EC 6.2.1.3
   ATP + CoA + Fatty acid (Iso-C16:1) => PPi + AMP + Iso-C16:1 CoA  (cytosol)

339. fatty-acid--CoA ligase (anteiso-C17:1) (rxn10020), EC 6.2.1.3
   ATP + CoA + Fatty acid (Anteiso-C17:1) => PPi + AMP + Anteiso-C17:1 CoA  (cytosol)

340. fatty-acid--CoA ligase (Iso-C17:1) (rxn10021), EC 6.2.1.3
   ATP + CoA + Fatty acid (Iso-C17:1) => PPi + AMP + Iso-C17:1 CoA  (cytosol)

341. dCMP deaminase (CMP) (rxn10054), EC 3.5.4.12
   H2O + CMP + H+ => NH3 + UMP  (cytosol)

342. NAD kinase (GTP) (rxn10056), EC 2.7.1.23
   NAD + GTP => NADP + GDP  (cytosol)

343. NAD kinase (dGTP) (rxn10058), EC 2.7.1.23
   NAD + dGTP => NADP + dGDP  (cytosol)

344. NAD kinase (dTTP) (rxn10060), EC 2.7.1.23
   NAD + TTP => NADP + dTDP  (cytosol)

345. CDP-glycerol:poly(glycerophosphate) glycerophosphotransferase (rxn10192), EC 2.7.8.12
   45 CDPglycerol + N-Acetyl-beta-D-mannosaminyl-1,4-N-acetyl-D- glucosaminyldiphosphoundecaprenol => 45 CMP + Prenol-45n teichoic acid  (cytosol)

346. Poly(glycerol-phosphate) alpha-glucosyltransferase (rxn10193), EC 2.4.1.52
   45 UDP-glucose + Prenol-45n teichoic acid => 45 UDP + Prenol-45n teichoic acid-glucose substituted  (cytosol)

347. palmitoyl-lipoteichoic acid synthesis (n=24), linked, unsubstituted (rxn10289), EC 2.7.8.12
   24 CDPglycerol + Diglucosyl-1,2 dipalmitoylglycerol => 24 CMP + Palmitoyllipoteichoic acid (n=24), linked, unsubstituted  (cytosol)

348. palmitoyl-lipoteichoic acid synthesis (n=24), linked, glucose substituted (rxn10298), EC 2.4.1.52
   24 UDP-glucose + Palmitoyllipoteichoic acid (n=24), linked, unsubstituted => 24 UDP + Palmitoyllipoteichoic acid (n=24), linked, glucose substituted  (cytosol)

349. myristoyl-lipoteichoic acid synthesis (n=24), linked, unsubstituted (rxn10290), EC 2.7.8.12
   24 CDPglycerol + Diglucosyl-1,2 dimyristoylglycerol => 24 CMP + Myristoyllipoteichoic acid (n=24), linked, unsubstituted  (cytosol)

350. myristoyl-lipoteichoic acid synthesis (n=24), linked, glucose substituted (rxn10299), EC 2.4.1.52
   24 UDP-glucose + Myristoyllipoteichoic acid (n=24), linked, unsubstituted => 24 UDP + Myristoyllipoteichoic acid (n=24), linked, glucose substituted  (cytosol)

351. stearoyl-lipoteichoic acid synthesis (n=24), linked, unsubstituted (rxn10291), EC 2.7.8.12
   24 CDPglycerol + Diglucosyl-1,2 distearoylglycerol => 24 CMP + Stearoyllipoteichoic acid (n=24), linked, unsubstituted  (cytosol)

352. stearoyl-lipoteichoic acid synthesis (n=24), linked, glucose substituted (rxn10300), EC 2.4.1.52
   24 UDP-glucose + Stearoyllipoteichoic acid (n=24), linked, unsubstituted => 24 UDP + Stearoyllipoteichoic acid (n=24), linked, glucose substituted  (cytosol)

353. isoheptadecanoyl-lipoteichoic acid synthesis (n=24), linked, unsubstituted (rxn10292), EC 2.7.8.12
   24 CDPglycerol + Diglucosyl-1,2 diisoheptadecanoylglycerol => 24 CMP + Isoheptadecanoyllipoteichoic acid (n=24), linked, unsubstituted  (cytosol)

354. isoheptadecanoyl-lipoteichoic acid synthesis (n=24), linked, glucose substituted (rxn10301), EC 2.4.1.52
   24 UDP-glucose + Isoheptadecanoyllipoteichoic acid (n=24), linked, unsubstituted => 24 UDP + Isoheptadecanoyllipoteichoic acid (n=24), linked, glucose substituted  (cytosol)

355. anteisoheptadecanoyl-lipoteichoic acid synthesis (n=24), linked, unsubstituted (rxn10293), EC 2.7.8.12
   24 CDPglycerol + Diglucosyl-1,2 dianteisoheptadecanoylglycerol => 24 CMP + Anteisoheptadecanoyllipoteichoic acid (n=24), linked, unsubstituted  (cytosol)

356. anteisoheptadecanoyl-lipoteichoic acid synthesis (n=24), linked, glucose substituted (rxn10302), EC 2.4.1.52
   24 UDP-glucose + Anteisoheptadecanoyllipoteichoic acid (n=24), linked, unsubstituted => 24 UDP + Anteisoheptadecanoyllipoteichoic acid (n=24), linked, glucose substituted  (cytosol)

357. isotetradecanoyl-lipoteichoic acid synthesis (n=24), linked, unsubstituted (rxn10294), EC 2.7.8.12
   24 CDPglycerol + Diglucosyl-1,2 diisotetradecanoylglycerol => 24 CMP + Isotetradecanoyllipoteichoic acid (n=24), linked, unsubstituted  (cytosol)

358. isotetradecanoyl-lipoteichoic acid synthesis (n=24), linked, glucose substituted (rxn10303), EC 2.4.1.52
   24 UDP-glucose + Isotetradecanoyllipoteichoic acid (n=24), linked, unsubstituted => 24 UDP + Isotetradecanoyllipoteichoic acid (n=24), linked, glucose substituted  (cytosol)

359. isopentadecanoyl-lipoteichoic acid synthesis (n=24), linked, unsubstituted (rxn10295), EC 2.7.8.12
   24 CDPglycerol + Diglucosyl-1,2 diisopentadecanoylglycerol => 24 CMP + Isopentadecanoyllipoteichoic acid (n=24), linked, unsubstituted  (cytosol)

360. isopentadecanoyl-lipoteichoic acid synthesis (n=24), linked, glucose substituted (rxn10304), EC 2.4.1.52
   24 UDP-glucose + Isopentadecanoyllipoteichoic acid (n=24), linked, unsubstituted => 24 UDP + Isopentadecanoyllipoteichoic acid (n=24), linked, glucose substituted  (cytosol)

361. anteisopentadecanoyl-lipoteichoic acid synthesis (n=24), linked, unsubstituted (rxn10296), EC 2.7.8.12
   24 CDPglycerol + Diglucosyl-1,2 dianteisopentadecanoylglycerol => 24 CMP + Anteisopentadecanoyllipoteichoic acid (n=24), linked, unsubstituted  (cytosol)

362. anteisopentadecanoyl-lipoteichoic acid synthesis (n=24), linked, glucose substituted (rxn10305), EC 2.4.1.52
   24 UDP-glucose + Anteisopentadecanoyllipoteichoic acid (n=24), linked, unsubstituted => 24 UDP + Anteisopentadecanoyllipoteichoic acid (n=24), linked, glucose substituted  (cytosol)

363. isohexadecanoyl-lipoteichoic acid synthesis (n=24), linked, unsubstituted (rxn10297), EC 2.7.8.12
   24 CDPglycerol + Diglucosyl-1,2 diisohexadecanoylglycerol => 24 CMP + Isohexadecanoyllipoteichoic acid (n=24), linked, unsubstituted  (cytosol)

364. isohexadecanoyl-lipoteichoic acid synthesis (n=24), linked, glucose substituted (rxn10306), EC 2.4.1.52
   24 UDP-glucose + Isohexadecanoyllipoteichoic acid (n=24), linked, unsubstituted => 24 UDP + Isohexadecanoyllipoteichoic acid (n=24), linked, glucose substituted  (cytosol)

365. fatty-acid--CoA ligase (Iso-C14:0) (rxn10404), EC 6.2.1.3
   ATP + CoA + H+ + fa1 => PPi + AMP + Iso-C14:0 CoA  (cytosol)

366. fatty-acid--CoA ligase (anteiso-C15:0) (rxn10405), EC 6.2.1.3
   ATP + CoA + H+ + fa4 => PPi + AMP + Anteiso-C15:0 CoA  (cytosol)

367. fatty-acid--CoA ligase (Iso-C15:0) (rxn10406), EC 6.2.1.3
   ATP + CoA + H+ + fa3 => PPi + AMP + Iso-C15:0 CoA  (cytosol)

368. fatty-acid--CoA ligase (Iso-C16:0) (rxn10407), EC 6.2.1.3
   ATP + CoA + H+ + fa6 => PPi + AMP + Iso-C16:0 CoA  (cytosol)

369. fatty-acid--CoA ligase (anteiso-C17:0) (rxn10408), EC 6.2.1.3
   ATP + CoA + H+ + fa12 => PPi + AMP + Anteiso-C17:0 CoA  (cytosol)

370. fatty-acid--CoA ligase (Iso-C17:0) (rxn10409), EC 6.2.1.3
   ATP + CoA + H+ + fa11 => PPi + AMP + Iso-C17:0 CoA  (cytosol)

371. S-Adenosyl-L-methionine:tRNA (uracil-5-)-methyltransferase (rxn11547), EC 2.1.1.35
   S-Adenosyl-L-methionine + tRNA uridine => S-Adenosyl-homocysteine + H+ + tRNA containing thymine  (cytosol)

372. S-Adenosyl-L-methionine:tRNA (guanine-N1-)-methyltransferase (rxn11548), EC 2.1.1.31
   S-Adenosyl-L-methionine + tRNA guanine => S-Adenosyl-homocysteine + H+ + tRNA containing N1-methylguanine  (cytosol)

373. S-Adenosyl-L-methionine:tRNA (guanine-N7-)-methyltransferase (rxn11550), EC 2.1.1.33
   S-Adenosyl-L-methionine + tRNA guanine => S-Adenosyl-homocysteine + tRNA containing N7-methylguanine  (cytosol)

374. rxn11599, EC 3.5.2.6
   H2O + Penicillin G => H+ + Benzylpenicilloic acid  (cytosol)

375. S-Adenosyl-L-methionine:tRNA (uracil-5-)-methyltransferase (rxn11951), EC 2.1.1.35
   S-Adenosyl-L-methionine + tRNA UpsiC => S-Adenosyl-homocysteine + H+ + tRNA TpsiC  (cytosol)

376. ferrochelatase (rxn12218)
   Fe2+ + Protoporphyrin <=> Heme + 2 H+  (cytosol)

377. adenine phosphoribosyltransferase (rxn12778), EC 2.4.2.7
   PPi + AICAR <=> PRPP + C04051  (cytosol)

378. 3-Hydroxybutyryl-CoA-hydratase (rxn13420)
   H2O + Crotonyl-CoA <=> 3-Hydroxybutyryl-CoA  (cytosol)

379. 3-Hydroxybutyryl-CoA-reductase (rxn13421)
   NAD + 3-Hydroxybutyryl-CoA <=> NADH + H+ + Acetoacetyl-CoA  (cytosol)

380. ferredoxin-NADP reductase (rxn13705), EC 1.18.1.2
   NADP + H+ + ferrodoxin (reduced form 4:2) <=> NADPH + ferrodoxin (oxidized form 4:2)  (cytosol)

381. proline oxidase (rxn13741), EC 1.5.1.2
   L-Proline + Ubiquinone-8 => H+ + 1-Pyrroline-5-carboxylate + Ubiquinol-8  (cytosol)

382. Spermidine dehydrogenase (rxn13906)
   4-Aminobutanal + 1,3-Propanediamine + FADH2 => H2O + FAD + Spermidine  (cytosol)

383. Peptidoglycan subunit synthesis (rxn13936)
   2 Undecaprenyl-diphospho-N-acetylmuramoyl--N-acetylglucosamine-L-ala-D-glu-meso-2-6-diaminopimeloyl-D-ala-D-ala => 2 H+ + 2 Bactoprenyl diphosphate + two linked disacharide pentapeptide murein units (uncrosslinked, middle of chain)  (cytosol)

384. [enzyme]-S-sulfanylcysteine:tRNA-uridine sulfurtransferase(ATP-hydrolysing) (rxn14132), EC 2.8.1.4
   ATP + tRNA uridine + C15812 <=> PPi + AMP + C15811 + tRNA containing s2U  (cytosol)

385. N-acyl-L-homoserine-lactone lactonohydrolase (rxn14399), EC 3.1.1.81
   H2O + N-Acyl-L-homoserine lactone <=> N-Acyl-L-homoserine  (cytosol)

386. ATP:[protein]-L-tyrosine O-phosphotransferase (receptor-type) (rxn06181), EC 2.7.10.1, 2.7.10.2, 2.7.12.1, 2.7.12.2
   ATP + Protein tyrosine => ADP + Protein tyrosine phosphate  (cytosol)

387. Protein-tyrosine-phosphate phosphohydrolase (rxn06182), EC 3.1.3.48
   H2O + Protein tyrosine phosphate => Phosphate + H+ + Protein tyrosine  (cytosol)